AGO4: predicted functional interactions
Reactome functional interaction network. Organism: Homo sapiens.

- AGO4 has a predicted functional interaction (classifier score) with DDX6 (0.91), DICER1 (0.93), HSPD1 (0.91), TARBP2 (0.91).